L-methionine biosynthesis via de novo pathway in Corallococcus aberystwythensis

Class: Amino-acid biosynthesis. Proteins placed by automatic annotation (unreviewed entries).

Sub-pathway: L-homoserine from L-aspartate
Step 1 of 3: aspartate kinase (EC 2.7.2.4). Genes: D7W81_31255 (A0A3A8PML0), D7W81_30665 (A0A3A8PV62)
  L-aspartate + ATP = 4-phospho-L-aspartate + ADP [RHEA:23776]
Step 1 of 3: aspartate kinase (EC 2.7.2.4); homoserine dehydrogenase (EC 1.1.1.3). Genes: D7W81_17680 (A0A3A8QDC9)
  L-aspartate + ATP = 4-phospho-L-aspartate + ADP [RHEA:23776]
  L-homoserine + NAD(+) = L-aspartate 4-semialdehyde + NADH + H(+) [RHEA:15757]
  L-homoserine + NADP(+) = L-aspartate 4-semialdehyde + NADPH + H(+) [RHEA:15761]
Step 3 of 3: homoserine dehydrogenase (EC 1.1.1.3). Genes: D7W81_14110 (A0A3A8QLM6)
  L-homoserine + NAD(+) = L-aspartate 4-semialdehyde + NADH + H(+) [RHEA:15757]
  L-homoserine + NADP(+) = L-aspartate 4-semialdehyde + NADPH + H(+) [RHEA:15761]
Step 3 of 3: homoserine dehydrogenase (EC 1.1.1.3). Genes: D7W81_08180 (A0A3A8QQM8)
  L-homoserine + NADP(+) = L-aspartate 4-semialdehyde + NADPH + H(+) [RHEA:15761]

Sub-pathway: L-methionine from L-homocysteine (MetH route)
Step 1 of 1: methionine synthase (EC 2.1.1.13). Genes: metH (D7W81_32430, A0A3A8PL99)
  (6S)-5-methyl-5,6,7,8-tetrahydrofolate + L-homocysteine = (6S)-5,6,7,8-tetrahydrofolate + L-methionine [RHEA:11172]

Sub-pathway: O-acetyl-L-homoserine from L-homoserine
Step 1 of 1: homoserine O-acetyltransferase (EC 2.3.1.31). Genes: metXA (D7W81_14115, A0A3A8QF11)
  L-homoserine + acetyl-CoA = O-acetyl-L-homoserine + CoA [RHEA:13701]

Not placed at a step:
Other members. Genes: asd (D7W81_08245, A0A3A8QQN5)
